NAD(+) biosynthesis in Entamoeba dispar SAW760

Class: Cofactor biosynthesis. Proteins placed by automatic annotation (unreviewed entries).

Sub-pathway: nicotinate D-ribonucleotide from nicotinate
Step 1 of 1: nicotinate phosphoribosyltransferase (EC 6.3.4.21). Genes: EDI_247850 (B0EUW5)
  5-phospho-alpha-D-ribose 1-diphosphate + nicotinate + ATP + H2O = nicotinate beta-D-ribonucleotide + ADP + phosphate + diphosphate [RHEA:36163]

Sub-pathway: deamido-NAD(+) from nicotinate D-ribonucleotide
Step 1 of 1: nicotinate-nucleotide adenylyltransferase (EC 2.7.7.18); nicotinamide-nucleotide adenylyltransferase (EC 2.7.7.1). Genes: EDI_323960 (B0EAI2)
  nicotinate beta-D-ribonucleotide + ATP + H(+) = deamido-NAD(+) + diphosphate [RHEA:22860]
  beta-nicotinamide D-ribonucleotide + ATP + H(+) = diphosphate + NAD(+) [RHEA:21360]

Not placed at a step:
Other members. Genes: EDI_339200 (B0E7U9)
